A KEGG organism pathway
Organism: Virgibacillus pantothenticus (Prokaryotes > Bacteria > Bacilli > Virgibacillus)
The steps and any description are KEGG's general ones. This genome's genes are matched to them by orthology.

Reactions
- L-Asparagine => L-Aspartate. L-Asparagine + H2O <=> L-Aspartate + Ammonia (R00485, EC 3.5.1.1). Catalysed by L-asparaginase: KBP50_08535.
- 3-Cyano-L-alanine => gamma-Glutamyl-beta-cyanoalanine. 3-Cyano-L-alanine + L-Glutamate <=> gamma-Glutamyl-beta-cyanoalanine + H2O (R03970, EC 2.3.2.2). Catalysed by gamma-glutamyltranspeptidase / glutathione hydrolase: KBP50_13025.
- 3-Aminopropiononitrile => gamma-Glutamyl-beta-aminopropiononitrile. 3-Aminopropiononitrile + L-Glutamate <=> gamma-Glutamyl-beta-aminopropiononitrile + H2O (R03971, EC 2.3.2.2). Catalysed by gamma-glutamyltranspeptidase / glutathione hydrolase: KBP50_13025.
- Dhurrin => (S)-4-Hydroxymandelonitrile. Dhurrin + H2O <=> (S)-4-Hydroxymandelonitrile + beta-D-Glucose (R10035, EC 3.2.1.21). Catalysed by beta-glucosidase: KBP50_02390.
- Glycine <=> L-Serine. 5,10-Methylenetetrahydrofolate + Glycine + H2O <=> Tetrahydrofolate + L-Serine (R00945, EC 2.1.2.1). Catalysed by glycine hydroxymethyltransferase: KBP50_19825.
- Prunasin => Mandelonitrile. Prunasin + H2O <=> Mandelonitrile + D-Glucose (R02558, EC 3.2.1.21). Catalysed by beta-glucosidase: KBP50_02390.
- Amygdalin => Prunasin. Prunasin + D-Glucose <=> Amygdalin + H2O (R02985, EC 3.2.1.21). Catalysed by beta-glucosidase: KBP50_02390.
- Lotaustralin => (2R)-2-Hydroxy-2-methylbutanenitrile. Lotaustralin + H2O <=> (2R)-2-Hydroxy-2-methylbutanenitrile + beta-D-Glucose (R10039, EC 3.2.1.21). Catalysed by beta-glucosidase: KBP50_02390.
- Linamarin => Acetone cyanohydrin. Linamarin + H2O <=> Acetone cyanohydrin + beta-D-Glucose (R10040, EC 3.2.1.21). Catalysed by beta-glucosidase: KBP50_02390.

Name of this pathway: Cyanoamino acid metabolism - Virgibacillus pantothenticus
KEGG pathway vpt00460
Class: Metabolism > Metabolism of other amino acids
